Peptidoglycan recycling in Streptomyces marincola

Class: Cell wall biogenesis. Proteins placed by automatic annotation (unreviewed entries).

Member: anhydro-N-acetylmuramic acid kinase (EC 2.7.1.170). Genes: anmK (CAG99_01530, A0A1W7CSG5)
  1,6-anhydro-N-acetyl-beta-muramate + ATP + H2O = N-acetyl-D-muramate 6-phosphate + ADP + H(+) [RHEA:24952]
